Lipoprotein biosynthesis (signal peptide cleavage) in Mycobacteroides franklinii

Class: Protein modification. Proteins placed by automatic annotation (unreviewed entries).

Other members. Genes: lspA (CCUG63697_03419, A0A4R8R6S4)
